Organism: Triticum dicoccoides
Source: MapMan bin assignment (PLAZA 5.0)

Genes assigned to this bin (4):
- LOC119285524 (probable RNA-dependent RNA polymerase 2)
- LOC119355419 (probable RNA-dependent RNA polymerase 2)
- TRIDC2AG046470
- TRIDC4BG032410

MapMan bin: Chromatin organisation > DNA methylation > RNA-directed DNA methylation (RdDM) pathway > ssRNA polymerase (RDR2)
Identifier: 12.5.1.9
Parent bin: Chromatin organisation > DNA methylation > RNA-directed DNA methylation (RdDM) pathway
